A KEGG organism pathway
Organism: Erwinia amylovora ATCC 49946 (Prokaryotes > Bacteria > Enterobacteria > Erwinia)
Projected from a reference pathway through KEGG orthologs, so not all of it need apply to this organism.

## Reaction sequence 1
Step 1: L-Aspartate => 4-Phospho-L-aspartate. ATP + L-Aspartate <=> ADP + 4-Phospho-L-aspartate (R00480, EC 2.7.2.4). Catalysed by aspartate kinase: lysC (EAM_0253); bifunctional aspartokinase / homoserine dehydrogenase 1: thrA (EAM_0642); bifunctional aspartokinase / homoserine dehydrogenase 2: metL (EAM_0134).
Step 2: 4-Phospho-L-aspartate => L-Aspartate 4-semialdehyde. L-Aspartate 4-semialdehyde + Orthophosphate + NADP+ <=> 4-Phospho-L-aspartate + NADPH + H+ (R02291, EC 1.2.1.11). Catalysed by aspartate-semialdehyde dehydrogenase: asd (EAM_3273).
Step 3: L-Aspartate 4-semialdehyde => (2S,4S)-4-Hydroxy-2,3,4,5-tetrahydrodipicolinate. L-Aspartate 4-semialdehyde + Pyruvate <=> (2S,4S)-4-Hydroxy-2,3,4,5-tetrahydrodipicolinate + H2O (R10147, EC 4.3.3.7). Catalysed by 4-hydroxy-tetrahydrodipicolinate synthase: dapA (EAM_2432).
Step 4: (2S,4S)-4-Hydroxy-2,3,4,5-tetrahydrodipicolinate => 2,3,4,5-Tetrahydrodipicolinate. 2,3,4,5-Tetrahydrodipicolinate + NAD+ + H2O <=> (2S,4S)-4-Hydroxy-2,3,4,5-tetrahydrodipicolinate + NADH + H+ (R04198, EC 1.17.1.8). Catalysed by 4-hydroxy-tetrahydrodipicolinate reductase: dapB (EAM_0659). Alternatively: 2,3,4,5-Tetrahydrodipicolinate + NADP+ + H2O <=> (2S,4S)-4-Hydroxy-2,3,4,5-tetrahydrodipicolinate + NADPH + H+ (R04199, EC 1.17.1.8). Catalysed by 4-hydroxy-tetrahydrodipicolinate reductase: dapB.
Step 5: 2,3,4,5-Tetrahydrodipicolinate => N-Succinyl-2-L-amino-6-oxoheptanedioate. Succinyl-CoA + 2,3,4,5-Tetrahydrodipicolinate + H2O <=> CoA + N-Succinyl-2-L-amino-6-oxoheptanedioate (R04365, EC 2.3.1.117). Catalysed by 2,3,4,5-tetrahydropyridine-2,6-dicarboxylate N-succinyltransferase: dapD (EAM_0816).
Step 6: N-Succinyl-2-L-amino-6-oxoheptanedioate <=> N-Succinyl-LL-2,6-diaminoheptanedioate. N-Succinyl-LL-2,6-diaminoheptanedioate + 2-Oxoglutarate <=> N-Succinyl-2-L-amino-6-oxoheptanedioate + L-Glutamate (R04475, EC 2.6.1.17). Catalysed by acetylornithine/N-succinyldiaminopimelate aminotransferase: argD (EAM_3227).
Step 7: N-Succinyl-LL-2,6-diaminoheptanedioate => LL-2,6-Diaminoheptanedioate. N-Succinyl-LL-2,6-diaminoheptanedioate + H2O <=> Succinate + LL-2,6-Diaminoheptanedioate (R02734, EC 3.5.1.18). Catalysed by succinyl-diaminopimelate desuccinylase: dapE (EAM_2418).
Step 8: LL-2,6-Diaminoheptanedioate <=> meso-2,6-Diaminoheptanedioate (R02735, EC 5.1.1.7). Catalysed by diaminopimelate epimerase: dapF (EAM_0183).
Step 9: meso-2,6-Diaminoheptanedioate => L-Lysine. meso-2,6-Diaminoheptanedioate <=> L-Lysine + CO2 (R00451, EC 4.1.1.20). Catalysed by diaminopimelate decarboxylase: lysA (EAM_2771).

## Further reactions
* meso-2,6-Diaminoheptanedioate => UDP-N-acetylmuramoyl-L-alanyl-gamma-D-glutamyl-meso-2,6-diaminopimelate. ATP + UDP-N-acetylmuramoyl-L-alanyl-D-glutamate + meso-2,6-Diaminoheptanedioate <=> ADP + Orthophosphate + UDP-N-acetylmuramoyl-L-alanyl-gamma-D-glutamyl-meso-2,6-diaminopimelate (R02788, EC 6.3.2.13). Catalysed by UDP-N-acetylmuramoyl-L-alanyl-D-glutamate--2,6-diaminopimelate ligase: murE (EAM_0693).
* UDP-N-acetylmuramoyl-L-alanyl-gamma-D-glutamyl-meso-2,6-diaminopimelate => UDP-N-acetylmuramoyl-L-alanyl-D-glutamyl-6-carboxy-L-lysyl-D-alanyl-D-alanine. ATP + UDP-N-acetylmuramoyl-L-alanyl-gamma-D-glutamyl-meso-2,6-diaminopimelate + D-Alanyl-D-alanine <=> ADP + Orthophosphate + UDP-N-acetylmuramoyl-L-alanyl-D-glutamyl-6-carboxy-L-lysyl-D-alanyl-D-alanine (R04617, EC 6.3.2.10). Catalysed by UDP-N-acetylmuramoyl-tripeptide--D-alanyl-D-alanine ligase: murF (EAM_0694).
* L-Homoserine <=> L-Aspartate 4-semialdehyde. L-Homoserine + NAD+ <=> L-Aspartate 4-semialdehyde + NADH + H+ (R01773, EC 1.1.1.3). Catalysed by bifunctional aspartokinase / homoserine dehydrogenase 1: thrA; bifunctional aspartokinase / homoserine dehydrogenase 2: metL.
* L-Homoserine <=> L-Aspartate 4-semialdehyde. L-Homoserine + NADP+ <=> L-Aspartate 4-semialdehyde + NADPH + H+ (R01775, EC 1.1.1.3). Catalysed by bifunctional aspartokinase / homoserine dehydrogenase 1: thrA; bifunctional aspartokinase / homoserine dehydrogenase 2: metL.

## Compounds on the reference map, across all species
Acetyl-CoA; 2-Oxoglutarate; L-Lysine; L-Aspartate; L-Homoserine; 2-Oxoadipate; L-Aspartate 4-semialdehyde; N6-(L-1,3-Dicarboxypropyl)-L-lysine; LL-2,6-Diaminoheptanedioate; meso-2,6-Diaminoheptanedioate; L-2-Aminoadipate; (R)-2-Hydroxybutane-1,2,4-tricarboxylate; 4-Phospho-L-aspartate; L-2-Amino-6-oxoheptanedioate; 2,3,4,5-Tetrahydrodipicolinate; (Z)-But-1-ene-1,2,4-tricarboxylate; L-2-Aminoadipate 6-semialdehyde; N6-Acetyl-LL-2,6-diaminoheptanedioate; N-Succinyl-LL-2,6-diaminoheptanedioate; N-Succinyl-2-L-amino-6-oxoheptanedioate; UDP-N-acetylmuramoyl-L-alanyl-gamma-D-glutamyl-meso-2,6-diaminopimelate; UDP-N-acetylmuramoyl-L-alanyl-D-glutamyl-6-carboxy-L-lysyl-D-alanyl-D-alanine; alpha-Aminoadipoyl-S-acyl enzyme; N-Acetyl-L-2-amino-6-oxopimelate; L-2-Aminoadipate adenylate; Homoisocitrate; L-Pyrrolysine; LysW-gamma-L-alpha-aminoadipate; LysW-gamma-L-alpha-aminoadipyl 6-phosphate; LysW-gamma-L-alpha-aminoadipate 6-semialdehyde; LysW-gamma-L-lysine; (2S,4S)-4-Hydroxy-2,3,4,5-tetrahydrodipicolinate; (2R,3R)-3-Methylornithine; (2R,3R)-3-Methylornithinyl-N6-lysine; (2R,3R)-3-Methylglutamyl-5-semialdehyde-N6-lysine

The pathway described above: Lysine biosynthesis - Erwinia amylovora ATCC 49946
KEGG pathway eay00300
Class: Metabolism > Amino acid metabolism

## Modules complete in this genome
* Lysine biosynthesis, succinyl-DAP pathway, aspartate => lysine (M00016)

## Related pathways
* Glycolysis / Gluconeogenesis; Citrate cycle (TCA cycle); Alanine, aspartate and glutamate metabolism; Glycine, serine and threonine metabolism; Lysine degradation; Peptidoglycan biosynthesis; Pyruvate metabolism
